Pinene, camphor and geraniol degradation - Moraxella haemolytica
KEGG pathway mhac00907
Organism: Moraxella haemolytica (Prokaryotes > Bacteria > other Gammaproteobacteria > Moraxella)
Derived from the reference map by orthology, which does not show that the pathway is active here.
Class: Metabolism > Metabolism of terpenoids and polyketides

Reactions:
  3-Hydroxy-3-(4-methylpent-3-en-1-yl)glutaryl-CoA => 7-Methyl-3-oxo-6-octenoyl-CoA. 3-Hydroxy-3-(4-methylpent-3-en-1-yl)glutaryl-CoA <=> 7-Methyl-3-oxo-6-octenoyl-CoA + Acetate (R08090, EC 4.1.3.4). Catalysed by hydroxymethylglutaryl-CoA lyase: LU276_09810.
  7-Methyl-3-oxo-6-octenoyl-CoA => 5-Methylhex-4-enoyl-CoA. 7-Methyl-3-oxo-6-octenoyl-CoA + CoA <=> 5-Methylhex-4-enoyl-CoA + Acetyl-CoA (R08091, EC 2.3.1.16). Catalysed by acetyl-CoA acyltransferase: fadA (LU276_00400).
  (2E)-5-Methylhexa-2,4-dienoyl-CoA => 3-Hydroxy-5-methylhex-4-enoyl-CoA. (2E)-5-Methylhexa-2,4-dienoyl-CoA + H2O <=> 3-Hydroxy-5-methylhex-4-enoyl-CoA (R08093, EC 4.2.1.17). Catalysed by 3-hydroxyacyl-CoA dehydrogenase / enoyl-CoA hydratase / 3-hydroxybutyryl-CoA epimerase / enoyl-CoA isomerase: fadB (LU276_00395).
  3-Hydroxy-5-methylhex-4-enoyl-CoA => 5-Methyl-3-oxo-4-hexenoyl-CoA. 3-Hydroxy-5-methylhex-4-enoyl-CoA + NAD+ <=> 5-Methyl-3-oxo-4-hexenoyl-CoA + NADH + H+ (R08094, EC 1.1.1.35). Catalysed by 3-hydroxyacyl-CoA dehydrogenase / enoyl-CoA hydratase / 3-hydroxybutyryl-CoA epimerase / enoyl-CoA isomerase: fadB.
  5-Methyl-3-oxo-4-hexenoyl-CoA => 3-Methylcrotonyl-CoA. 5-Methyl-3-oxo-4-hexenoyl-CoA + CoA <=> 3-Methylcrotonyl-CoA + Acetyl-CoA (R08095, EC 2.3.1.16). Catalysed by acetyl-CoA acyltransferase: fadA.
  cis-2-Methyl-5-isopropylhexa-2,5-dienoyl-CoA => 3-Hydroxy-2,6-dimethyl-5-methylene-heptanoyl-CoA. cis-2-Methyl-5-isopropylhexa-2,5-dienoyl-CoA + H2O <=> 3-Hydroxy-2,6-dimethyl-5-methylene-heptanoyl-CoA (R06411, EC 4.2.1.17). Catalysed by 3-hydroxyacyl-CoA dehydrogenase / enoyl-CoA hydratase / 3-hydroxybutyryl-CoA epimerase / enoyl-CoA isomerase: fadB.
  trans-2-Methyl-5-isopropylhexa-2,5-dienoyl-CoA => 3-Hydroxy-2,6-dimethyl-5-methylene-heptanoyl-CoA. trans-2-Methyl-5-isopropylhexa-2,5-dienoyl-CoA + H2O <=> 3-Hydroxy-2,6-dimethyl-5-methylene-heptanoyl-CoA (R06412, EC 4.2.1.17). Catalysed by 3-hydroxyacyl-CoA dehydrogenase / enoyl-CoA hydratase / 3-hydroxybutyryl-CoA epimerase / enoyl-CoA isomerase: fadB.
